Secondary metabolism > phenolics > flavonoid biosynthesis > flavones > type-I flavone synthase
Trifolium pratense, MapMan bin assignment (PLAZA 5.0)

Identifier: 9.2.2.4.1
Parent bin: Secondary metabolism > phenolics > flavonoid biosynthesis > flavones

Genes assigned to this bin (1):
- TPR.G33388
